Pathway: Valine, leucine and isoleucine degradation - Fulvia fulva
KEGG pathway ffu00280
Organism: Fulvia fulva (Eukaryotes > Fungi > Ascomycetes > Dothideomycetes)
Genes are placed on KEGG's reference pathway by orthology. The organism may not use every step.
Class: Metabolism > Amino acid metabolism

[Leucine degradation, leucine => acetoacetate + acetyl-CoA (module M00036, complete in this genome)]
Step 1: L-Leucine <=> 4-Methyl-2-oxopentanoate. L-Leucine + 2-Oxoglutarate <=> 4-Methyl-2-oxopentanoate + L-Glutamate (R01090, EC 2.6.1.42). Catalysed by branched-chain amino acid aminotransferase: CLAFUR5_04800, CLAFUR5_06231, CLAFUR5_00431, CLAFUR5_13836.
Step 2: 4-Methyl-2-oxopentanoate + Enzyme N6-(lipoyl)lysine => [Dihydrolipoyllysine-residue (2-methylpropanoyl)transferase] S-(3-methylbutanoyl)dihydrolipoyllysine. 4-Methyl-2-oxopentanoate + Thiamin diphosphate <=> 3-Methyl-1-hydroxybutyl-ThPP + CO2 (R07601, EC 1.2.4.4). Catalysed by 2-oxoisovalerate dehydrogenase E1 component subunit alpha: CLAFUR5_00477; 2-oxoisovalerate dehydrogenase E1 component subunit beta: CLAFUR5_01192. Then: 3-Methyl-1-hydroxybutyl-ThPP + Enzyme N6-(lipoyl)lysine <=> [Dihydrolipoyllysine-residue (2-methylpropanoyl)transferase] S-(3-methylbutanoyl)dihydrolipoyllysine + Thiamin diphosphate (R07602, EC 1.2.4.4). Catalysed by 2-oxoisovalerate dehydrogenase E1 component subunit alpha: CLAFUR5_00477; 2-oxoisovalerate dehydrogenase E1 component subunit beta: CLAFUR5_01192.
Step 3: [Dihydrolipoyllysine-residue (2-methylpropanoyl)transferase] S-(3-methylbutanoyl)dihydrolipoyllysine => 3-Methylbutanoyl-CoA + Enzyme N6-(dihydrolipoyl)lysine. 3-Methylbutanoyl-CoA + Enzyme N6-(dihydrolipoyl)lysine <=> CoA + [Dihydrolipoyllysine-residue (2-methylpropanoyl)transferase] S-(3-methylbutanoyl)dihydrolipoyllysine (R04097, EC 2.3.1.168). Catalysed by 2-oxoisovalerate dehydrogenase E2 component (dihydrolipoyl transacylase): CLAFUR5_00863.
Step 4: Enzyme N6-(dihydrolipoyl)lysine => Enzyme N6-(lipoyl)lysine. Enzyme N6-(dihydrolipoyl)lysine + NAD+ <=> Enzyme N6-(lipoyl)lysine + NADH + H+ (R07618, EC 1.8.1.4). Catalysed by dihydrolipoyl dehydrogenase: CLAFUR5_09149.
Step 5: From the product of step 3: 3-Methylbutanoyl-CoA => 3-Methylcrotonyl-CoA. 3-Methylbutanoyl-CoA + FAD <=> 3-Methylcrotonyl-CoA + FADH2 (R04095, EC 1.3.8.4, 1.3.8.7). Catalysed by acyl-CoA dehydrogenase: CLAFUR5_06865, CLAFUR5_11805, CLAFUR5_12060; isovaleryl-CoA dehydrogenase: CLAFUR5_05554.
Step 6: 3-Methylcrotonyl-CoA => 3-Methylglutaconyl-CoA. ATP + 3-Methylcrotonyl-CoA + HCO3- <=> ADP + Orthophosphate + 3-Methylglutaconyl-CoA (R04138, EC 6.4.1.4). Catalysed by 3-methylcrotonyl-CoA carboxylase alpha subunit: CLAFUR5_06554; 3-methylcrotonyl-CoA carboxylase beta subunit: CLAFUR5_05553.
Step 7: 3-Methylglutaconyl-CoA <=> (S)-3-Hydroxy-3-methylglutaryl-CoA. (S)-3-Hydroxy-3-methylglutaryl-CoA <=> 3-Methylglutaconyl-CoA + H2O (R02085, EC 4.2.1.18). Catalysed by methylglutaconyl-CoA hydratase: CLAFUR5_12632.
Step 8: (S)-3-Hydroxy-3-methylglutaryl-CoA => Acetoacetate. (S)-3-Hydroxy-3-methylglutaryl-CoA <=> Acetyl-CoA + Acetoacetate (R01360, EC 4.1.3.4). Catalysed by hydroxymethylglutaryl-CoA lyase: CLAFUR5_03459, CLAFUR5_06765, CLAFUR5_01466.

[Further reactions]
* 3-Methyl-2-oxobutanoic acid + Thiamin diphosphate => 2-Methyl-1-hydroxypropyl-ThPP. 3-Methyl-2-oxobutanoic acid + Thiamin diphosphate <=> 2-Methyl-1-hydroxypropyl-ThPP + CO2 (R07599, EC 1.2.4.4). Catalysed by 2-oxoisovalerate dehydrogenase E1 component subunit alpha: CLAFUR5_00477; 2-oxoisovalerate dehydrogenase E1 component subunit beta: CLAFUR5_01192.
* 2-Methyl-1-hydroxypropyl-ThPP + Enzyme N6-(lipoyl)lysine <=> [Dihydrolipoyllysine-residue (2-methylpropanoyl)transferase] S-(2-methylpropanoyl)dihydrolipoyllysine + Thiamin diphosphate (R07600, EC 1.2.4.4). Catalysed by 2-oxoisovalerate dehydrogenase E1 component subunit alpha: CLAFUR5_00477; 2-oxoisovalerate dehydrogenase E1 component subunit beta: CLAFUR5_01192.
* (S)-3-Methyl-2-oxopentanoic acid + Thiamin diphosphate => 2-Methyl-1-hydroxybutyl-ThPP. (S)-3-Methyl-2-oxopentanoic acid + Thiamin diphosphate <=> 2-Methyl-1-hydroxybutyl-ThPP + CO2 (R07603, EC 1.2.4.4). Catalysed by 2-oxoisovalerate dehydrogenase E1 component subunit alpha: CLAFUR5_00477; 2-oxoisovalerate dehydrogenase E1 component subunit beta: CLAFUR5_01192.
* Enzyme N6-(lipoyl)lysine + 2-Methyl-1-hydroxybutyl-ThPP => [Dihydrolipoyllysine-residue (2-methylpropanoyl)transferase] S-(2-methylbutanoyl)dihydrolipoyllysine + Thiamin diphosphate. 2-Methyl-1-hydroxybutyl-ThPP + Enzyme N6-(lipoyl)lysine <=> [Dihydrolipoyllysine-residue (2-methylpropanoyl)transferase] S-(2-methylbutanoyl)dihydrolipoyllysine + Thiamin diphosphate (R07604, EC 1.2.4.4). Catalysed by 2-oxoisovalerate dehydrogenase E1 component subunit alpha: CLAFUR5_00477; 2-oxoisovalerate dehydrogenase E1 component subunit beta: CLAFUR5_01192.
* [Dihydrolipoyllysine-residue (2-methylpropanoyl)transferase] S-(2-methylbutanoyl)dihydrolipoyllysine => (S)-2-Methylbutanoyl-CoA + Enzyme N6-(dihydrolipoyl)lysine. (S)-2-Methylbutanoyl-CoA + Enzyme N6-(dihydrolipoyl)lysine <=> CoA + [Dihydrolipoyllysine-residue (2-methylpropanoyl)transferase] S-(2-methylbutanoyl)dihydrolipoyllysine (R03174, EC 2.3.1.168). Catalysed by 2-oxoisovalerate dehydrogenase E2 component (dihydrolipoyl transacylase): CLAFUR5_00863.
* (S)-2-Methylbutanoyl-CoA => 2-Methylbut-2-enoyl-CoA. (S)-2-Methylbutanoyl-CoA + Acceptor <=> 2-Methylbut-2-enoyl-CoA + Reduced acceptor (R03172, EC 1.3.8.5, 1.3.8.7). Catalysed by acyl-CoA dehydrogenase: CLAFUR5_06865, CLAFUR5_11805, CLAFUR5_12060; short-chain 2-methylacyl-CoA dehydrogenase: CLAFUR5_04364.
* 2-Methylbut-2-enoyl-CoA => (2S,3S)-3-Hydroxy-2-methylbutanoyl-CoA. (2S,3S)-3-Hydroxy-2-methylbutanoyl-CoA <=> 2-Methylbut-2-enoyl-CoA + H2O (R04204, EC 4.2.1.17). Catalysed by enoyl-CoA hydratase: CLAFUR5_10377.
* 2-Methylacetoacetyl-CoA => Propanoyl-CoA + Acetyl-CoA. Propanoyl-CoA + Acetyl-CoA <=> CoA + 2-Methylacetoacetyl-CoA (R00927, EC 2.3.1.16). Catalysed by acetyl-CoA acyltransferase 1: CLAFUR5_05468, CLAFUR5_09937, CLAFUR5_03053.
* Acetyl-CoA <=> Acetoacetyl-CoA. 2 Acetyl-CoA <=> CoA + Acetoacetyl-CoA (R00238, EC 2.3.1.16, 2.3.1.9). Catalysed by acetyl-CoA C-acetyltransferase: CLAFUR5_08626, CLAFUR5_12075; acetyl-CoA acyltransferase 1: CLAFUR5_05468, CLAFUR5_09937, CLAFUR5_03053.
* Acetyl-CoA + Acetoacetyl-CoA => (S)-3-Hydroxy-3-methylglutaryl-CoA. (S)-3-Hydroxy-3-methylglutaryl-CoA + CoA <=> Acetyl-CoA + H2O + Acetoacetyl-CoA (R01978, EC 2.3.3.10). Catalysed by hydroxymethylglutaryl-CoA synthase: CLAFUR5_10570.
* [Dihydrolipoyllysine-residue (2-methylpropanoyl)transferase] S-(2-methylpropanoyl)dihydrolipoyllysine => 2-Methylpropanoyl-CoA + Enzyme N6-(dihydrolipoyl)lysine. 2-Methylpropanoyl-CoA + Enzyme N6-(dihydrolipoyl)lysine <=> CoA + [Dihydrolipoyllysine-residue (2-methylpropanoyl)transferase] S-(2-methylpropanoyl)dihydrolipoyllysine (R02662, EC 2.3.1.168). Catalysed by 2-oxoisovalerate dehydrogenase E2 component (dihydrolipoyl transacylase): CLAFUR5_00863.
* 2-Methylpropanoyl-CoA => 2-Methylprop-2-enoyl-CoA. 2-Methylpropanoyl-CoA + Acceptor <=> 2-Methylprop-2-enoyl-CoA + Reduced acceptor (R02661, EC 1.3.8.5, 1.3.8.7). Catalysed by acyl-CoA dehydrogenase: CLAFUR5_06865, CLAFUR5_11805, CLAFUR5_12060; short-chain 2-methylacyl-CoA dehydrogenase: CLAFUR5_04364.
* 2-Methylprop-2-enoyl-CoA => (S)-3-Hydroxyisobutyryl-CoA. 2-Methylprop-2-enoyl-CoA + H2O <=> (S)-3-Hydroxyisobutyryl-CoA (R04224, EC 4.2.1.17). Catalysed by enoyl-CoA hydratase: CLAFUR5_10377.
* (S)-3-Hydroxyisobutyryl-CoA => (S)-3-Hydroxyisobutyrate. (S)-3-Hydroxyisobutyryl-CoA + H2O <=> CoA + (S)-3-Hydroxyisobutyrate (R05064, EC 3.1.2.4). Catalysed by 3-hydroxyisobutyryl-CoA hydrolase: CLAFUR5_03004.
* (S)-3-Hydroxyisobutyrate <=> (S)-Methylmalonate semialdehyde. (S)-3-Hydroxyisobutyrate + NAD+ <=> (S)-Methylmalonate semialdehyde + NADH + H+ (R05066, EC 1.1.1.31). Catalysed by 3-hydroxyisobutyrate dehydrogenase: CLAFUR5_02567, CLAFUR5_07507, CLAFUR5_07964; 3-hydroxyisobutyrate/3-hydroxypropionate dehydrogenase: CLAFUR5_03009, CLAFUR5_11198, CLAFUR5_02691.
* (S)-Methylmalonate semialdehyde => Methylmalonate. (S)-Methylmalonate semialdehyde + NAD+ + H2O <=> Methylmalonate + NADH + H+ (R03869, EC 1.2.1.3). Catalysed by aldehyde dehydrogenase (NAD+): CLAFUR5_07030, CLAFUR5_09829, CLAFUR5_09988, CLAFUR5_11421, CLAFUR5_11981, CLAFUR5_00560.
* Methylmalonate => (R)-Methylmalonyl-CoA. Methylmalonate + CoA + ATP <=> (R)-Methylmalonyl-CoA + AMP + Diphosphate (R03383, EC 6.2.1.-). Catalysed by malonyl-CoA/methylmalonyl-CoA synthetase: CLAFUR5_08572.
* 3-Methylcrotonyl-CoA <=> 3-Hydroxyisovaleryl-CoA. 3-Hydroxyisovaleryl-CoA <=> 3-Methylcrotonyl-CoA + H2O (R04137, EC 4.2.1.17). Catalysed by enoyl-CoA hydratase: CLAFUR5_10377.
* Acetoacetate <=> Acetoacetyl-CoA. Succinyl-CoA + Acetoacetate <=> Succinate + Acetoacetyl-CoA (R00410, EC 2.8.3.5). Catalysed by 3-oxoacid CoA-transferase: CLAFUR5_05917.
* Acetoacetate => Acetoacetyl-CoA. ATP + Acetoacetate + CoA <=> AMP + Diphosphate + Acetoacetyl-CoA (R01357, EC 6.2.1.16). Catalysed by acetoacetyl-CoA synthetase: CLAFUR5_02509, CLAFUR5_07375, CLAFUR5_00468, CLAFUR5_14022.
* L-Valine <=> 3-Methyl-2-oxobutanoic acid. L-Valine + 2-Oxoglutarate <=> 3-Methyl-2-oxobutanoic acid + L-Glutamate (R01214, EC 2.6.1.42). Catalysed by branched-chain amino acid aminotransferase: CLAFUR5_04800, CLAFUR5_06231, CLAFUR5_00431, CLAFUR5_13836.
* 2-Methyl-3-oxopropanoate => Propanoyl-CoA. 2-Methyl-3-oxopropanoate + CoA + NAD+ <=> Propanoyl-CoA + CO2 + NADH + H+ (R00922, EC 1.2.1.27). Catalysed by malonate-semialdehyde dehydrogenase (acetylating) / methylmalonate-semialdehyde dehydrogenase: CLAFUR5_08005.
* L-Isoleucine <=> (S)-3-Methyl-2-oxopentanoic acid. L-Isoleucine + 2-Oxoglutarate <=> (S)-3-Methyl-2-oxopentanoic acid + L-Glutamate (R02199, EC 2.6.1.42). Catalysed by branched-chain amino acid aminotransferase: CLAFUR5_04800, CLAFUR5_06231, CLAFUR5_00431, CLAFUR5_13836.
* L-3-Aminoisobutanoate <=> (S)-Methylmalonate semialdehyde. L-3-Aminoisobutanoate + 2-Oxoglutarate <=> (S)-Methylmalonate semialdehyde + L-Glutamate (R04188, EC 2.6.1.22). Catalysed by 4-aminobutyrate aminotransferase / (S)-3-amino-2-methylpropionate transaminase: CLAFUR5_03061.

[Modules complete in this genome]
* Leucine degradation, leucine => acetoacetate + acetyl-CoA (M00036)
